A KEGG organism pathway
Organism: Ahaetulla prasina (Asian vine snake) (Eukaryotes > Animals > Reptiles > Squamata)
The steps and any description are KEGG's general ones. This genome's genes are matched to them by orthology.

Interactions and regulation (reference wiring, genes placed by orthology)
- NFS1 activates MPST/TST.
- MPST/TST activates MOCS3.
- CTU1 activates CTU2.
- NFS1 activates MOCS3.
- URM1 activates MOCS3.

Genes
- MPST (131201627): 3-mercaptopyruvate sulfurtransferase [K01011; EC 2.8.1.1, 2.8.1.2]
- TST (131201628): thiosulfate sulfurtransferase [K01011; EC 2.8.1.1, 2.8.1.2]
- NFS1 (131194274): cysteine desulfurase [K04487; EC 2.8.1.7]
- MOCS3 (131195073): adenylyltransferase and sulfurtransferase MOCS3 [K11996; EC 2.7.7.80, 2.8.1.11]
- URM1 (131186250): ubiquitin related modifier 1 [K12161]
- CTU1 (131204726): cytoplasmic tRNA 2-thiolation protein 1 [K14168; EC 2.7.7.-]
- CTU2 (131184124): cytoplasmic tRNA 2-thiolation protein 2 [K14169]

This pathway is Sulfur relay system - Ahaetulla prasina (Asian vine snake).
KEGG pathway apri04122
Class: Genetic Information Processing > Folding, sorting and degradation

Ubiquitin and ubiquitin-like proteins (Ubls) are signalling messengers that control many cellular functions, such as cell proliferation, apoptosis, and DNA repair. It is suggested that Ub-protein modification evolved from prokaryotic sulfurtransfer systems. Molybdenum cofactor (Moco) and thiamin are sulfur-containing cofactors whose biosynthesis includes a key sulfur transfer step that uses unique sulfur carrier proteins, MoaD and ThiS. Ubiquitin, MoaD, and ThiS are all structurally related proteins whose C-termini are activated through adenylation by homologous E1-like enzymes. s2T biosynthesis may share similar chemistry with Moco and thiamin synthesis. In Saccharomyces cerevisiae, Urm1 and Uba4 function as part of a ubl protein conjugation system, though they have sequence homology to bacterial sulfur-transfer enzymes and the ability to function in sulfur transfer.
